Pathway: Ether lipid metabolism - Campylobacter hyointestinalis
KEGG pathway chyo00565
Organism: Campylobacter hyointestinalis (Prokaryotes > Bacteria > Campylobacterota > Campylobacter)
Projected from a reference pathway through KEGG orthologs, so not all of it need apply to this organism.
Class: Metabolism > Lipid metabolism

Reactions:
- O-1-Alk-1-enyl-2-acyl-sn-glycero-3-phosphoethanolamine => 1-(1-Alkenyl)-sn-glycero-3-phosphoethanolamine. O-1-Alk-1-enyl-2-acyl-sn-glycero-3-phosphoethanolamine + H2O <=> 1-(1-Alkenyl)-sn-glycero-3-phosphoethanolamine + Carboxylate (R07379, EC 3.1.1.4). Catalysed by phospholipase A1/A2: pldA (CHH_0185).
- 1-Radyl-2-acyl-sn-glycero-3-phosphocholine => 1-Organyl-2-lyso-sn-glycero-3-phosphocholine. 1-Radyl-2-acyl-sn-glycero-3-phosphocholine + H2O <=> 1-Organyl-2-lyso-sn-glycero-3-phosphocholine + Carboxylate (R07387, EC 3.1.1.4). Catalysed by phospholipase A1/A2: pldA.
